Pathway: Biosynthesis of siderophore group nonribosomal peptides - Nonomuraea phyllanthi
KEGG pathway now01053
Organism: Nonomuraea phyllanthi (Prokaryotes > Bacteria > Actinomycetota > Nonomuraea)
Projected from a reference pathway through KEGG orthologs, so not all of it need apply to this organism.
Class: Metabolism > Metabolism of terpenoids and polyketides

Reactions:
* Chorismate <=> Isochorismate (R01717, EC 5.4.4.2). Catalysed by menaquinone-specific isochorismate synthase: GBF35_31845.
* 2,3-Dihydroxybenzoate => Enterochelin. 6 ATP + 3 2,3-Dihydroxybenzoate + 3 L-Serine <=> Enterochelin + 6 AMP + 6 Diphosphate (R07644, EC 6.3.2.14). Catalysed by enterobactin synthetase component D / holo-[acyl-carrier protein] synthase: GBF35_13175.

Other genes on the map:
* /: holo-[acyl-carrier protein] synthase [EC:6.3.2.14 2.7.8.7]
